One subsystem of IMPORTMODELS (hanpo-GEM), a genome-scale metabolic model of Rhodotorula toruloides: 13 reactions and 9 genes.

1. acid phosphatase (secreted), EC 3.1.3.2
   FMN + H2O → phosphate + riboflavin  (extracellular)
   Genes: RHTO_00655
   Note: Included by getModelFromHomology

2. adenylate kinase, EC 2.7.4.3
   AMP + ATP → 2 ADP  (cytoplasm)
   Genes: RHTO_02749 or RHTO_03117 or RHTO_04701
   Note: Included by getModelFromHomology

3. adenylate kinase, EC 2.7.4.10
   AMP + ATP → 2 ADP  (mitochondrion)
   Genes: RHTO_02749 or RHTO_03117
   Note: Included by getModelFromHomology

4. adenylate kinase (GTP), EC 2.7.4.10
   AMP + GTP ⇌ ADP + GDP  (mitochondrion)
   Genes: RHTO_02749 or RHTO_03117
   Note: Included by getModelFromHomology

5. alkaline phosphatase (dihydroneopterin), EC 3.1.3.1, 3.1.3.54, 3.1.7.6
   7,8-dihydroneopterin 3'-triphosphate + 3 H2O → 7,8-dihydroneopterin + 2 H+ + 3 phosphate  (cytoplasm)
   Genes: RHTO_04438
   Note: Included by getModelFromHomology

6. hydroxyethylthiazole kinase, EC 2.5.1.3, 2.7.1.50
   5-(2-hydroxyethyl)-4-methylthiazole + ATP → 4-methyl-5-(2-phosphonooxyethyl)thiazole + ADP + H+  (cytoplasm)
   Genes: RHTO_05129
   Note: Included by getModelFromHomology

7. thiamine-phosphate diphosphorylase, EC 2.5.1.3, 2.7.1.50
   4-amino-2-methyl-5-diphosphomethylpyrimidine + 4-methyl-5-(2-phosphonooxyethyl)thiazole + H+ → diphosphate + TMP  (cytoplasm)
   Genes: RHTO_05129
   Note: Included by getModelFromHomology

8. hydroxymethylpyrimidine kinase (ATP), EC 2.7.1.49, 2.7.4.7
   4-amino-5-hydroxymethyl-2-methylpyrimidine + ATP → 4-amino-2-methyl-5-phosphomethylpyrimidine + ADP + H+  (cytoplasm)
   Genes: RHTO_03810
   Note: Included by getModelFromHomology

9. phosphomethylpyrimidine kinase, EC 2.7.1.49, 2.7.4.7
   4-amino-2-methyl-5-phosphomethylpyrimidine + ATP → 4-amino-2-methyl-5-diphosphomethylpyrimidine + ADP  (cytoplasm)
   Genes: RHTO_03810
   Note: Included by getModelFromHomology

10. thiamin diphosphatase, EC 3.1.3.2
   2 H2O + TDP → H+ + 2 phosphate + thiamine  (extracellular)
   Genes: RHTO_07522
   Note: Identified from homology, manual curation

11. thiamin phosphatase, EC 3.1.3.2
   H2O + TMP → phosphate + thiamine  (extracellular)
   Genes: RHTO_07522
   Note: Identified from homology, manual curation

12. thiamine diphosphokinase, EC 2.7.6.2
   ATP + thiamine → AMP + H+ + TDP  (cytoplasm)
   Genes: RHTO_01938
   Note: Included by getModelFromHomology

13. thiamine-diphosphate kinase, EC 2.7.6.2
   ATP + TDP → ADP + thiamine(1+) triphosphate(4-)  (cytoplasm)
   Genes: RHTO_01938
   Note: Included by getModelFromHomology

Genes: RHTO_00655, RHTO_02749, RHTO_03117, RHTO_04701, RHTO_04438, RHTO_05129, RHTO_03810, RHTO_07522, RHTO_01938

Subsystem: Thiamine metabolism